Reactions with no subsystem in Lachnoclostridium sp. SNUG30386 / [Clostridium] sp. CAG:43 (metagenomic species pangenome msp_0346) (part 1 of 3)
Subsystem of Gut microbiome atlas model msp_0346, a genome-scale metabolic model of Lachnoclostridium sp. SNUG30386 / [Clostridium] sp. CAG:43 (metagenomic species pangenome msp_0346). It holds 455 reactions.

- Phosphate + PPi → H2O + Triphosphate in the cytosol. Triphosphate phosphohydrolase (EC 3.6.1.25, 3.6.1.1), no gene assigned.
- ADP + H+ + Triphosphate → ATP + PPi in the cytosol. ATP:polyphosphate phosphotransferase (EC 2.7.4.1), no gene assigned.
- AMP + H+ + Triphosphate ⇌ ADP + PPi in the cytosol. adenylate kinase (Inorganic triphosphate) (EC 2.7.4.3), no gene assigned.
- NH3 + S-Inosyl-L-homocysteine → H2O + S-Adenosyl-homocysteine + H+ in the cytosol. S-Adenosyl-L-homocysteine aminohydrolase (EC 3.5.4.28), no gene assigned.
- 2 S-Adenosyl-L-methionine + 2 H+ + Uroporphyrin III ⇌ 2 S-Adenosyl-homocysteine + Sirohydrochlorin in the cytosol. S-Adenosyl-L-methionine:uroporphyrin-III C-methyltransferase (EC 2.1.1.107), no gene assigned.
- S-Adenosyl-L-methionine + Cobalt-precorrin 2 ⇌ S-Adenosyl-homocysteine + H+ + Cobalt-precorrin 3 in the cytosol. S-adenosyl-L-methionine:cobalt-factor-II C20-methyltransferase (EC 2.1.1.151), no gene assigned.
- 2 S-Adenosyl-L-methionine + Cobalt-precorrin 6B ⇌ CO2 + 2 S-Adenosyl-homocysteine + H+ + Cobalt-precorrin 8 in the cytosol. precorrin-6Y C5,15-methyltransferase (decarboxylating) (EC 2.1.1.132), no gene assigned.
- 2 S-Adenosyl-L-methionine + UroporphyrinogenIII ⇌ 2 S-Adenosyl-homocysteine + 4 H+ + Sirohydrochlorin in the cytosol. uroporphyrinogen methyltransferase (EC 2.1.1.107), no gene assigned.
- Fe2+ + Sirohydrochlorin ⇌ 2 H+ + Siroheme in the cytosol. sirohydrochlorin ferrochelatase, no gene assigned.
- 54.613 H2O + 59.98 ATP + 0.001787 NAD + 4.5e-05 NADH + 0.000335 NADPH + 0.000112 NADP + 0.000168 CoA + 0.01128 NH3 + 0.000223 FAD + 0.000223 Pyridoxal phosphate + 0.000223 S-Adenosyl-L-methionine + 0.000279 Acetyl-CoA + 0.2557 L-Glutamate + 0.000223 Heme + 0.003008 Mn2+ + 0.5953 Glycine + 0.003008 Zn2+ + 0.4991 L-Alanine + 0.2091 GTP + 0.3334 L-Lysine + 0.2342 L-Aspartate + 0.000223 GSH + 0.00376 Sulfate + 0.2874 L-Arginine + 0.1298 CTP + 0.2557 L-Glutamine + 0.2097 L-Serine + 0.000223 TPP + 0.003008 Cu2+ + 0.1493 L-Methionine + 0.1401 UTP + 0.004512 Ca2+ + 0.05523 L-Tryptophan + 0.18 L-Phenylalanine + 0.134 L-Tyrosine + 3.1e-05 Malonyl-CoA + 9.8e-05 Succinyl-CoA + 0.08899 L-Cysteine + 0.000223 Tetrahydrofolate + 0.004512 Cl- + 0.4378 L-Leucine + 0.02481 dATP + 0.03327 Putrescine + 0.0921 L-Histidine + 0.000223 5-10-Methylenetetrahydrofolate + 0.2148 L-Proline + 0.2342 L-Asparagine + 0.003008 Co2+ + 0.4119 L-Valine + 0.2465 L-Threonine + 0.000223 10-Formyltetrahydrofolate + 0.000223 Chorismate + 0.000223 Riboflavin + 0.02561 dGTP + 0.007519 Mg + 0.006744 Spermidine + 0.2823 L-Isoleucine + 0.000223 5-Methyltetrahydrofolate + 0.02561 dCTP + 0.02481 TTP + 0.000223 Siroheme + 5.5e-05 Bactoprenyl diphosphate + 0.006767 Fe2+ + 0.006767 fe3 + 0.001345 two linked disacharide tripeptide murein units (uncrosslinked, middle of chain) + 0.000605 two disacharide linked murein units, tripeptide crosslinked tetrapeptide (A2pm->D-ala) (middle of chain) + 0.005381 two linked disacharide tetrapeptide murein units (uncrosslinked, middle of chain) + 0.005448 two disacharide linked murein units, tetrapeptide corsslinked tetrapeptide (A2pm->D-ala) (middle of chain) + 0.000673 three disacharide linked murein units (tetrapeptide crosslinked tetrapeptide (A2pm->D-ala) & tetrapeptide corsslinked tetrapeptide (A2pm->D-ala)) (middle of chain) → 59.81 ADP + 58.8062 Phosphate + 0.7498 PPi + 59.81 H+ + Biomass in the cytosol. Biomass_Bacteria, no gene assigned.
- H2O + Acetamide → NH3 + Acetate in the cytosol. Acetamide amidohydrolase (EC 3.5.1.4), no gene assigned.
- Acetyl-CoA + Glutaconic acid ⇌ Acetate + Glutaconyl-1-CoA in the cytosol. (E)-Glutaconate CoA-transferase (EC 2.8.3.12), no gene assigned.
- Selenocysteine + O-Acetylhomoserine ⇌ Acetate + H+ + Selenocystathionine in the cytosol. O-Acetylhomoserine succinate-lyase (adding cysteine) (EC 2.5.1.48), no gene assigned.
- ATP + Acetate + H+ + Citrate (pro-3S)-lyase (thiol form) ⇌ PPi + AMP + Citrate (pro-3S)-lyase (acetyl form) in the cytosol. Acetate:citrate-(pro-3S)-lyase(thiol-form) ligase (AMP-forming) (EC 6.2.1.22), no gene assigned.
- H2O + Selenocystathionine ⇌ NH3 + 2-Oxobutyrate + Selenocysteine in the cytosol. Selenocystathionine Lysteine-lyase (deaminating) (EC 4.4.1.1), no gene assigned.
- 2-Oxobutyrate + 2-Hydroxyethyl-ThPP → TPP + 2-Aceto-2-hydroxybutanoate in the cytosol. (S)-2-Aceto-2-hydroxybutanoate pyruvate-lyase (carboxylating) (EC 2.2.1.6), no gene assigned.
- TPP + ALCTT ⇌ Pyruvate + 2-Hydroxyethyl-ThPP in the cytosol. 2-Acetolactate pyruvate-lyase (carboxylating) (EC 2.2.1.6), no gene assigned.
- H2O + Cystathionine ⇌ NH3 + Pyruvate + Homocysteine in the cytosol. Cystathionine L-homocysteine-lyase (deaminating) (EC 4.4.1.8), no gene assigned.
- CoA + Pyruvate + Oxidizedferredoxin → CO2 + Acetyl-CoA + H+ + Reducedferredoxin in the cytosol. rxn05938 (EC 1.2.7.1), no gene assigned.
- Acetyl-CoA + Maltose → CoA + Acetyl-maltose in the cytosol. Acetyl-CoA:maltose O-acetyltransferase (EC 2.3.1.79), no gene assigned.
- Acetyl-CoA + beta-D-Galactoside → CoA + 6-Acetyl-beta-D-galactoside in the cytosol. Acyl-CoA:beta-D-galactoside 6-acetyltransferase (EC 2.3.1.18), no gene assigned.
- Acetyl-CoA + Carboxybiotin-carboxyl-carrier protein → Malonyl-CoA + Holo-[carboxylase] in the cytosol. Acetyl-CoA:carbon-dioxide ligase (ADP-forming) (EC 6.4.1.2), no gene assigned.
- Acetyl-CoA + D-Glucose → CoA + 6-Acetyl-D-glucose in the cytosol. D-glucose O-acetyltransferase (EC 2.3.1.79), no gene assigned.
- Acetyl-CoA + Histone-L-lysine → CoA + Acetylhistone in the cytosol. Acetyl-CoA:histone acetyltransferase (EC 2.3.1.48), no gene assigned.
- Acetyl-CoA + Phosphinothricin ⇌ CoA + N-Acetylphinothricin in the cytosol. acetyl-CoA:phosphinothricin N-acetyltransferase (EC 2.3.1.183), no gene assigned.
- NADP + H+ + Reducedferredoxin ⇌ NADPH + Oxidizedferredoxin in the cytosol. Ferredoxin:NADP+ oxidoreductase (EC 1.18.1.2), no gene assigned.
- 2 Oxidizedferredoxin + H2 → 2 H+ + 2 Reducedferredoxin in the cytosol. Reduced ferredoxin:H+ oxidoreductase (EC 1.12.7.2), no gene assigned.
- CO2 + H+ + Succinyl-CoA + Reducedferredoxin ⇌ CoA + 2-Oxoglutarate + Oxidizedferredoxin in the cytosol. 2-oxoglutarate synthase (rev) (EC 1.2.7.3), no gene assigned.
- 2-Oxoglutarate + 4-Hydroxy-L-glutamate ⇌ L-Glutamate + 4-Hydroxy-2-oxoglutarate in the cytosol. 4-Hydroxy-L-glutamate:2-oxoglutarate aminotransferase (EC 2.6.1.23, 2.6.1.1), no gene assigned.
- ATP + L-Glutamate + 10-Formyltetrahydrofolate → ADP + Phosphate + H+ + 10-Formyl-THF-L-glutamate in the cytosol. 10-Formyltetrahydrofolate:L-glutamate ligase (ADP-forming) (EC 6.3.2.12, 6.3.2.17), no gene assigned.
- ATP + L-Glutamate + 10-Formyl-THF-L-glutamate → ADP + Phosphate + H+ + 10-Formyl-THF-polyglutamate in the cytosol. 10-Formyltetrahydrofolyl L-glutamate:L-glutamate gamma-ligase (EC 6.3.2.17), no gene assigned.
- 2-Oxoglutarate + D-Lysine ⇌ L-Glutamate + 2-Oxo-6-aminocaproate in the cytosol. D-Lysine:2-oxoglutarate aminotransferase (EC 2.6.1.21), no gene assigned.
- NADH + 2-Oxoglutarate + H+ → NAD + 2-Hydroxyglutarate in the cytosol. rxn11732 (EC 1.1.1.95), no gene assigned.
- CoA + 2-Oxobutyrate + Oxidizedferredoxin ⇌ CO2 + H+ + Propionyl-CoA + Reducedferredoxin in the cytosol. 2-oxobutanoate:ferredoxin 2-oxidoreductase (CoA-propionylating) (EC 1.2.7.1, 1.2.7.2), no gene assigned.
- Pyruvate + H+ + Protein N-pros-phosphohistidine → Phosphoenolpyruvate + Protein histidine in the cytosol. Phosphoenolpyruvate:protein-L-histidine N-pros-phosphotransferase (EC 2.7.3.9), no gene assigned.
- Phosphoenolpyruvate + CDP → Pyruvate + CTP in the cytosol. CTP:pyruvate O2-phosphotransferase (EC 2.7.1.40), no gene assigned.
- CoA + Pyruvate + FMN + H+ → CO2 + Acetyl-CoA + FMNH2 in the cytosol. PDH2 (EC 1.2.7.1), no gene assigned.
- 5-10-Methylenetetrahydrofolate + dUMP + FMNH2 ⇌ FMN + Tetrahydrofolate + dTMP in the cytosol. TMDSf (EC 2.1.1.45), no gene assigned.
- NAD + Tetrahydrofolate → NADH + 3 H+ + Folate in the cytosol. 5,6,7,8-Tetrahydrofolate:NAD+ oxidoreductase (EC 1.5.1.3), no gene assigned.
- NADP + Tetrahydrofolate → NADPH + 3 H+ + Folate in the cytosol. 5,6,7,8-Tetrahydrofolate:NADP+ oxidoreductase (EC 1.5.1.3), no gene assigned.
- 4-oxalcitromalate ⇌ Pyruvate + Oxaloacetate in the cytosol. 4-oxalcitromalate aldolase (EC 4.1.3.17), no gene assigned.
- Pyruvate + dCTP ⇌ Phosphoenolpyruvate + dCDP in the cytosol. rxn90004 (EC 2.7.1.40), no gene assigned.
- UDP + Phosphoenolpyruvate → Pyruvate + UTP in the cytosol. UTP:pyruvate O2-phosphotransferase (EC 2.7.1.40), no gene assigned.
- Pyruvate + TTP ⇌ Phosphoenolpyruvate + dTDP in the cytosol. rxn90005 (EC 2.7.1.40), no gene assigned.
- Phosphoenolpyruvate + IDP → Pyruvate + ITP in the cytosol. ITP:pyruvate O2-phosphotransferase (EC 2.7.1.40), no gene assigned.
- ITP + D-fructose-6-phosphate → IDP + D-fructose-1,6-bisphosphate in the cytosol. ITP:D-fructose-6-phosphate 1-phosphotransferase (EC 2.7.1.11), no gene assigned.
- AMP + ITP ⇌ ADP + IDP in the cytosol. adentylate kinase (ITP) (EC 2.7.4.3), no gene assigned.
- ITP + Sedoheptulose7-phosphate → IDP + Sedoheptulose 1,7-bisphosphate in the cytosol. ITP:Sedoheptulose 7-phosphate 1-phosphotransferase (EC 2.7.1.11), no gene assigned.
- UTP + D-fructose-6-phosphate → UDP + D-fructose-1,6-bisphosphate in the cytosol. UTP:D-fructose-6-phosphate 1-phosphotransferase (EC 2.7.1.11), no gene assigned.
- UTP + Sedoheptulose7-phosphate → UDP + Sedoheptulose 1,7-bisphosphate in the cytosol. UTP:Sedoheptulose 7-phosphate 1-phosphotransferase (EC 2.7.1.11), no gene assigned.
- UTP + N-Acetyl-D-glucosamine1-phosphate ⇌ PPi + UDP-N-acetyl-D-galactosamine in the cytosol. UDP-N-acetylglucosamine diphosphorylase (EC 2.7.7.23), no gene assigned.
- UDP-N-acetyl-D-galactosamine + D-Glucuronyl-N-acetyl-1,3-beta-D-galactosaminylproteoglycan ⇌ UDP + N-Acetyl-beta-D-galactosaminyl-1,4-beta-D-glucuronyl-N-acetyl-1,3- beta-D-galactosaminylproteoglycan in the cytosol. UDP-N-acetyl-D-galactosamine:D-glucuronyl-N-acetyl-1,3-beta-D- (EC 2.4.1.175), no gene assigned.
- H2O + UDP-N-acetyl-D-galactosamine → UMP + N-Acetyl-D-galactosamine 1-phosphate in the cytosol. UDP-N-acetyl-D-galactosamine pyrophosphohydrolase (periplasm) (EC 3.6.1.45), no gene assigned.
- Undecaprenylphosphate + UDP-N-acetylmuramoyl-L-alanyl-D-glutamyl-L-lysyl-D-alanyl-D-alanine ⇌ UMP + N-acetylmuramoyl-L-alanyl-D-glutamyl-L-lysyl-D-alanyl-D-alanine-diphosphoundecaprenol in the cytosol. UDPMurAc(oyl-L-Ala-D-gamma-Glu-L-Lys-D-Ala-D-Ala):undecaprenyl- (EC 2.7.8.13), no gene assigned.
- UDP-N-acetylglucosamine + N-acetylmuramoyl-L-alanyl-D-glutamyl-L-lysyl-D-alanyl-D-alanine-diphosphoundecaprenol ⇌ UDP + Undecaprenyl-diphospho-N-acetylmuramoyl-(N-acetylglucosamine)-L-alanyl-D-glutamyl-L-lysyl-D-alanyl-D-alanine in the cytosol. UDP-N-acetylglucosamine-N-acetylmuramyl-(pentapeptide)pyrophosphoryl-undecaprenol N-acetylglucosamine transferase (EC 2.4.1.227), no gene assigned.
- ATP + NH3 + Undecaprenyl-diphospho-N-acetylmuramoyl-(N-acetylglucosamine)-L-alanyl-D-glutamyl-L-lysyl-D-alanyl-D-alanine → ADP + Phosphate + H+ + Undecaprenyl-diphospho-N-acetylmuramoyl-(N-acetylglucosamine)-L-alanyl-D-glutaminyl-L-lysyl-D-alanyl-D-alanine in the cytosol. Undecaprenyl-diphospho-N-acetylmuramoyl-(N-acetylglucosamine)- (EC 6.3.1.2), no gene assigned.
- CTP + D-fructose-6-phosphate → CDP + D-fructose-1,6-bisphosphate in the cytosol. CTP:D-fructose-6-phosphate 1-phosphotransferase (EC 2.7.1.11), no gene assigned.
- CTP + Sedoheptulose7-phosphate → CDP + Sedoheptulose 1,7-bisphosphate in the cytosol. CTP:Sedoheptulose 7-phosphate 1-phosphotransferase (EC 2.7.1.11), no gene assigned.
- CTP + 1,2-didodecanoyl-sn-glycerol 3-phosphate ⇌ PPi + CDP-1,2-didodecanoylglycerol in the cytosol. CDP-diacylglycerol synthetase (n-C12:0) (EC 2.7.7.41), no gene assigned.
- Glycerol-3-phosphate + CDP-1,2-didodecanoylglycerol ⇌ CMP + Phosphatidylglycerophosphate didodecanoyl in the cytosol. Phosphatidylglycerol synthase (n-C12:0) (EC 2.7.8.5), no gene assigned.
- H2O + Phosphatidylglycerophosphate didodecanoyl → Phosphate + H+ + Phosphatidylglycerol didodecanoyl in the cytosol. phosphatidylglycerol phosphate phosphatase (n-C14:0) (EC 3.1.3.27), no gene assigned.
- CTP + 1,2-ditetradecanoyl-sn-glycerol 3-phosphate ⇌ PPi + CDP-1,2-ditetradecanoylglycerol in the cytosol. CDP-diacylglycerol synthetase (n-C14:0) (EC 2.7.7.41), no gene assigned.
- Glycerol-3-phosphate + CDP-1,2-ditetradecanoylglycerol ⇌ CMP + Phosphatidylglycerophosphate ditetradecanoyl in the cytosol. Phosphatidylglycerol synthase (n-C14:0) (EC 2.7.8.5), no gene assigned.
- H2O + Phosphatidylglycerophosphate ditetradecanoyl → Phosphate + H+ + Phosphatidylglycerol ditetradecanoyl in the cytosol. phosphatidylglycerol phosphate phosphatase (n-C14:0) (EC 3.1.3.27), no gene assigned.
- CTP + 1,2-ditetradec-7-enoyl-sn-glycerol 3-phosphate ⇌ PPi + CDP-1,2-ditetradec-7-enoylglycerol in the cytosol. CDP-diacylglycerol synthetase (n-C14:1) (EC 2.7.7.41), no gene assigned.
- Glycerol-3-phosphate + CDP-1,2-ditetradec-7-enoylglycerol ⇌ CMP + Phosphatidylglycerophosphate ditetradec-7-enoyl in the cytosol. Phosphatidylglycerol synthase (n-C14:1) (EC 2.7.8.5), no gene assigned.
- H2O + Phosphatidylglycerophosphate ditetradec-7-enoyl → Phosphate + H+ + Phosphatidylglycerol ditetradec-7-enoyl in the cytosol. phosphatidylglycerol phosphate phosphatase (n-C14:1) (EC 3.1.3.27), no gene assigned.
- CTP + 1,2-dihexadecanoyl-sn-glycerol 3-phosphate ⇌ PPi + CDP-1,2-dihexadecanoylglycerol in the cytosol. CDP-diacylglycerol synthetase (n-C16:0) (EC 2.7.7.41), no gene assigned.
- Glycerol-3-phosphate + CDP-1,2-dihexadecanoylglycerol → CMP + Phosphatidylglycerophosphate dihexadecanoyl in the cytosol. Phosphatidylglycerol synthase (n-C16:0) (EC 2.7.8.5), no gene assigned.
- H2O + Phosphatidylglycerophosphate dihexadecanoyl → Phosphate + H+ + Phosphatidylglycerol dihexadecanoyl in the cytosol. phosphatidylglycerol phosphate phosphatase (n-C16:0) (EC 3.1.3.27), no gene assigned.
- CTP + 1,2-dihexadec-9-enoyl-sn-glycerol 3-phosphate ⇌ PPi + CDP-1,2-dihexadec-9-enoylglycerol in the cytosol. CDP-diacylglycerol synthetase (n-C16:1) (EC 2.7.7.41), no gene assigned.
- Glycerol-3-phosphate + CDP-1,2-dihexadec-9-enoylglycerol ⇌ CMP + Phosphatidylglycerophosphate dihexadec-9-enoyl in the cytosol. Phosphatidylglycerol synthase (n-C16:1) (EC 2.7.8.5), no gene assigned.
- H2O + Phosphatidylglycerophosphate dihexadec-9-enoyl → Phosphate + H+ + Phosphatidylglycerol dihexadec-9-enoyl in the cytosol. phosphatidylglycerol phosphate phosphatase (n-C16:1) (EC 3.1.3.27), no gene assigned.
- 2 S-Adenosyl-L-methionine + Phosphatidylglycerol dihexadec-9-enoyl → 2 S-Adenosyl-homocysteine + 2 H+ + cyclopropane phosphatidylglycerol dihexadec-9,10-cyclo-anoyl in the cytosol. cyclopropane fatty acid synthase (Phosphatidylglycerol, n-C16:0) (EC 2.1.1.79), no gene assigned.
- CTP + 1,2-dioctadecanoyl-sn-glycerol 3-phosphate ⇌ PPi + CDP-1,2-dioctadecanoylglycerol in the cytosol. CDP-diacylglycerol synthetase (n-C18:0) (EC 2.7.7.41), no gene assigned.
- Glycerol-3-phosphate + CDP-1,2-dioctadecanoylglycerol ⇌ CMP + Phosphatidylglycerophosphate dioctadecanoyl in the cytosol. Phosphatidylglycerol synthase (n-C18:0) (EC 2.7.8.5), no gene assigned.
- H2O + Phosphatidylglycerophosphate dioctadecanoyl → Phosphate + H+ + Phosphatidylglycerol dioctadecanoyl in the cytosol. phosphatidylglycerol phosphate phosphatase (n-C18:0) (EC 3.1.3.27), no gene assigned.
- CTP + 1,2-dioctadec-11-enoyl-sn-glycerol 3-phosphate ⇌ PPi + CDP-1,2-dioctadec-11-enoylglycerol in the cytosol. CDP-diacylglycerol synthetase (n-C18:1) (EC 2.7.7.41), no gene assigned.
- Glycerol-3-phosphate + CDP-1,2-dioctadec-11-enoylglycerol ⇌ CMP + Phosphatidylglycerophosphate dioctadec-11-enoyl in the cytosol. Phosphatidylglycerol synthase (n-C18:1) (EC 2.7.8.5), no gene assigned.
- H2O + Phosphatidylglycerophosphate dioctadec-11-enoyl → Phosphate + H+ + Phosphatidylglycerol dioctadec-11-enoyl in the cytosol. phosphatidylglycerol phosphate phosphatase (n-C18:1) (EC 3.1.3.27), no gene assigned.
- 2 S-Adenosyl-L-methionine + Phosphatidylglycerol dioctadec-11-enoyl → 2 S-Adenosyl-homocysteine + 2 H+ + cyclopropane phosphatidylglycerol dioctadec-11,12-cyclo-anoyl in the cytosol. cyclopropane fatty acid synthase (Phosphatidylglycerol, n-C18:0) (EC 2.1.1.79), no gene assigned.
- CTP + flavodoxin (reduced) ⇌ H2O + dCTP + flavodoxin (oxidized) in the cytosol. ribonucleoside-triphosphate reductase (CTP) (flavodoxin), no gene assigned.
- NADPH + H+ + flavodoxin (oxidized) ⇌ NADP + flavodoxin (reduced) in the cytosol. flavodoxin reductase (NADPH) (EC 1.18.1.2), no gene assigned.
- ATP + flavodoxin (reduced) ⇌ H2O + dATP + flavodoxin (oxidized) in the cytosol. ribonucleoside-triphosphate reductase (ATP) (flavodoxin), no gene assigned.
- H+ + dATP + 3-Phosphoglycerate ⇌ dADP + 1,3-Bisphospho-D-glycerate in the cytosol. rxn90003 (EC 2.7.2.3), no gene assigned.
- H2O + 1,3-Bisphospho-D-glycerate → Phosphate + 2 H+ + 3-Phosphoglycerate in the cytosol. 3-Phospho-D-glyceroyl phosphate phosphohydrolase (EC 3.6.1.7), no gene assigned.
- H+ + 3-Phosphoglycerate + dGTP ⇌ 1,3-Bisphospho-D-glycerate + dGDP in the cytosol. rxn90002 (EC 2.7.2.3), no gene assigned.
- CTP + Mevalonic acid → CDP + 5-phosphomevalonate in the cytosol. mevalonate kinase (ctp) (EC 2.7.1.36), no gene assigned.
- CTP + L-Cysteine + 4-phosphopantothenate → Phosphate + H+ + CDP + (R)-4'-Phosphopantothenoyl-L-cysteine in the cytosol. phosphopantothenate-cysteine ligase (EC 6.3.2.5), no gene assigned.
- CTP + 1,2-diisoheptadecanoyl-sn-glycerol 3-phosphate ⇌ PPi + CDP-1,2-diisoheptadecanoylglycerol in the cytosol. isoheptadecanoyl-phosphatidate cytidylyltransferase (EC 2.7.7.41), no gene assigned.
- Glycerol-3-phosphate + CDP-1,2-diisoheptadecanoylglycerol → CMP + Diisoheptadecanoylphosphatidylglycerophosphate in the cytosol. isoheptadecanoyl-CDPdiacylglycerol:sn-glycerol-3-phosphate 3-phosphatidyltransferase (EC 2.7.8.5), no gene assigned.
- H2O + Diisoheptadecanoylphosphatidylglycerophosphate → Phosphate + H+ + Diisoheptadecanoylphosphatidylglycerol in the cytosol. isoheptadecanoyl-Phosphatidylglycerophosphate phosphohydrolase (EC 3.1.3.27), no gene assigned.
- CTP + 1,2-dianteisoheptadecanoyl-sn-glycerol 3-phosphate ⇌ PPi + CDP-1,2-dianteisoheptadecanoylglycerol in the cytosol. anteisoheptadecanoyl-phosphatidate cytidylyltransferase (EC 2.7.7.41), no gene assigned.
- Glycerol-3-phosphate + CDP-1,2-dianteisoheptadecanoylglycerol → CMP + Dianteisoheptadecanoylphosphatidylglycerophosphate in the cytosol. anteisoheptadecanoyl-CDPdiacylglycerol:sn-glycerol-3-phosphate 3-phosphatidyltransferase (EC 2.7.8.5), no gene assigned.
- H2O + Dianteisoheptadecanoylphosphatidylglycerophosphate → Phosphate + H+ + Dianteisoheptadecanoylphosphatidylglycerol in the cytosol. anteisoheptadecanoyl-Phosphatidylglycerophosphate phosphohydrolase (EC 3.1.3.27), no gene assigned.
- CTP + 1,2-diisotetradecanoyl-sn-glycerol 3-phosphate ⇌ PPi + CDP-1,2-diisotetradecanoylglycerol in the cytosol. isotetradecanoyl-phosphatidate cytidylyltransferase (EC 2.7.7.41), no gene assigned.
- Glycerol-3-phosphate + CDP-1,2-diisotetradecanoylglycerol → CMP + Diisotetradecanoylphosphatidylglycerophosphate in the cytosol. isotetradecanoyl-CDPdiacylglycerol:sn-glycerol-3-phosphate 3-phosphatidyltransferase (EC 2.7.8.5), no gene assigned.
- H2O + Diisotetradecanoylphosphatidylglycerophosphate → Phosphate + H+ + Diisotetradecanoylphosphatidylglycerol in the cytosol. isotetradecanoyl-Phosphatidylglycerophosphate phosphohydrolase (EC 3.1.3.27), no gene assigned.
- CTP + 1,2-diisopentadecanoyl-sn-glycerol 3-phosphate ⇌ PPi + CDP-1,2-diisopentadecanoylglycerol in the cytosol. isopentadecanoyl-phosphatidate cytidylyltransferase (EC 2.7.7.41), no gene assigned.
- Glycerol-3-phosphate + CDP-1,2-diisopentadecanoylglycerol → CMP + Diisopentadecanoylphosphatidylglycerophosphate in the cytosol. isopentadecanoyl-CDPdiacylglycerol:sn-glycerol-3-phosphate 3-phosphatidyltransferase (EC 2.7.8.5), no gene assigned.
- H2O + Diisopentadecanoylphosphatidylglycerophosphate → Phosphate + H+ + Diisopentadecanoylphosphatidylglycerol in the cytosol. isopentadecanoyl-Phosphatidylglycerophosphate phosphohydrolase (EC 3.1.3.27), no gene assigned.
- CTP + 1,2-dianteisopentadecanoyl-sn-glycerol 3-phosphate ⇌ PPi + CDP-1,2-dianteisopentadecanoylglycerol in the cytosol. anteisopentadecanoyl-phosphatidate cytidylyltransferase (EC 2.7.7.41), no gene assigned.
- Glycerol-3-phosphate + CDP-1,2-dianteisopentadecanoylglycerol → CMP + Dianteisopentadecanoylphosphatidylglycerophosphate in the cytosol. anteisopentadecanoyl-CDPdiacylglycerol:sn-glycerol-3-phosphate 3-phosphatidyltransferase (EC 2.7.8.5), no gene assigned.
- H2O + Dianteisopentadecanoylphosphatidylglycerophosphate → Phosphate + H+ + Dianteisopentadecanoylphosphatidylglycerol in the cytosol. anteisopentadecanoyl-Phosphatidylglycerophosphate phosphohydrolase (EC 3.1.3.27), no gene assigned.
- CTP + 1,2-diisohexadecanoyl-sn-glycerol 3-phosphate ⇌ PPi + CDP-1,2-diisohexadecanoylglycerol in the cytosol. isohexadecanoyl-phosphatidate cytidylyltransferase (EC 2.7.7.41), no gene assigned.
- Glycerol-3-phosphate + CDP-1,2-diisohexadecanoylglycerol → CMP + Diisohexadecanoylphosphatidylglycerophosphate in the cytosol. isohexadecanoyl-CDPdiacylglycerol:sn-glycerol-3-phosphate 3-phosphatidyltransferase (EC 2.7.8.5), no gene assigned.
- H2O + Diisohexadecanoylphosphatidylglycerophosphate → Phosphate + H+ + Diisohexadecanoylphosphatidylglycerol in the cytosol. isohexadecanoyl-Phosphatidylglycerophosphate phosphohydrolase (EC 3.1.3.27), no gene assigned.
- TPP + D-Xylulose5-phosphate ⇌ Glyceraldehyde3-phosphate + 2-(1,2-Dihydroxyethyl)-TPP in the cytosol. D-xylulose-5-phosphate:thiamin diphosphate (EC 2.2.1.1, 2.2.1.3), no gene assigned.
- TPP + Sedoheptulose7-phosphate ⇌ ribose-5-phosphate + 2-(1,2-Dihydroxyethyl)-TPP in the cytosol. D-Sedoheptulose-7-phosphate:thiamin diphosphate (EC 2.2.1.1), no gene assigned.
- 2 H2O + TPP → 2 Phosphate + 2 H+ + Thiamin in the cytosol. thiamin diphosphatase, extracellular (EC 3.1.3.2), no gene assigned.
- ATP + D-Fructose → ADP + D-fructose-6-phosphate in the cytosol. ATP:D-fructose 6-phosphotransferase (EC 2.7.1.1, 2.7.1.4), no gene assigned.
- PPi + D-fructose-6-phosphate → Phosphate + H+ + D-fructose-1,6-bisphosphate in the cytosol. Pyrophosphate:D-fructose-6-phosphate 1-phosphotransferase (EC 2.7.1.90), no gene assigned.
- D-glucose-6-phosphate ⇌ D-fructose-6-phosphate in the cytosol. D-Glucose-6-phosphate ketol-isomerase (EC 5.3.1.9), no gene assigned.
- D-mannose-6-phosphate ⇌ D-fructose-6-phosphate in the cytosol. D-Mannose-6-phosphate ketol-isomerase (EC 5.3.1.8), no gene assigned.
- NADP + trans-1,2-Dihydrobenzene-1,2-diol → NADPH + H+ + Catechol in the cytosol. trans-1,2-dihydrobenzene-1,2-diol:NADP+ oxidoreductase (EC 1.3.1.20), no gene assigned.
- H2O + Glycerophosphodiester → Alcohol + Glycerol-3-phosphate in the cytosol. Glycerophosphodiester glycerophosphohydrolase (EC 3.1.4.46), no gene assigned.
- H2O + Alcohol + R-S-S-R → 2 RSH + ROOH in the cytosol. thiol-containing-reductant:hydroperoxide oxidoreductase (EC 1.11.1.15), no gene assigned.
- 2 RSH + ROOH ⇌ H2O + ROH + R-S-S-R in the cytosol. thiol-containing-reductant:hydroperoxide oxidoreductase (EC 1.11.1.15), no gene assigned.
- Glycerol-3-phosphate + 0.1 Palmitoyl-CoA + 0.03 strcoa + 0.03 Myristoyl-CoA + 0.07 fa11coa + 0.17 fa12coa + 0.01 fa1coa + 0.2 fa3coa + 0.34 fa4coa + 0.05 fa6coa ⇌ CoA + 0.01 1ag3p_BS in the cytosol. G3POA_BS (EC 2.3.1.15), no gene assigned.
- Glycerol-3-phosphate + 0.1 Palmitoyl-CoA + 0.03 strcoa + 0.03 Myristoyl-CoA + 0.07 Iso-C17:0 CoA + 0.17 Anteiso-C17:0 CoA + 0.01 Iso-C14:0 CoA + 0.2 Iso-C15:0 CoA + 0.34 Anteiso-C15:0 CoA + 0.05 Iso-C16:0 CoA ⇌ CoA + 0.01 1ag3p_BS in the cytosol. glycerol-3-phosphate O-acyltransferase (EC 2.3.1.15), no gene assigned.
- Glycerol-3-phosphate + Dodecanoyl-ACP → ACP + 1-dodecanoyl-sn-glycerol 3-phosphate in the cytosol. glycerol-3-phosphate acyltransferase (C12:0) (EC 2.3.1.15), no gene assigned.
- CoA + Myristoyl-ACP ⇌ Myristoyl-CoA + ACP in the cytosol. tetradecanoyl-ACP:[acyl-carrier-protein] transferase (EC 2.3.1.1), no gene assigned.
- Glycerol-3-phosphate + Myristoyl-CoA → CoA + 1-tetradecanoyl-sn-glycerol 3-phosphate in the cytosol. myristoyl-glycerol-3-phosphate O-acyltransferase (EC 2.3.1.15), no gene assigned.
- Myristoyl-ACP + 1-tetradecanoyl-sn-glycerol 3-phosphate → ACP + 1,2-ditetradecanoyl-sn-glycerol 3-phosphate in the cytosol. 1-tetradecanoyl-sn-glycerol 3-phosphate O-acyltransferase (n-C14:0) (EC 2.3.1.51), no gene assigned.
- Tetradecenoyl-ACP + 1-tetradec-7-enoyl-sn-glycerol 3-phosphate ⇌ ACP + 1,2-ditetradec-7-enoyl-sn-glycerol 3-phosphate in the cytosol. 1-tetradec-7-enoyl-sn-glycerol 3-phosphate O-acyltransferase (n-C14:1) (EC 2.3.1.51), no gene assigned.
- Octadecenoyl-ACP + 1-octadec-11-enoyl-sn-glycerol 3-phosphate ⇌ ACP + 1,2-dioctadec-11-enoyl-sn-glycerol 3-phosphate in the cytosol. 1-octadec-7-enoyl-sn-glycerol 3-phosphate O-acyltransferase (n-C18:1) (EC 2.3.1.51), no gene assigned.
- Glycerol-3-phosphate + Tetradecenoyl-ACP ⇌ ACP + 1-tetradec-7-enoyl-sn-glycerol 3-phosphate in the cytosol. glycerol-3-phosphate acyltransferase (C14:1) (EC 2.3.1.15), no gene assigned.
- Glycerol-3-phosphate + Octadecenoyl-ACP ⇌ ACP + 1-octadec-11-enoyl-sn-glycerol 3-phosphate in the cytosol. glycerol-3-phosphate acyltransferase (C18:1) (EC 2.3.1.15), no gene assigned.
- H2O + 1-octadec-11-enoyl-sn-glycerol 3-phosphate → H+ + Glycerol-3-phosphate + octadecenoate in the cytosol. Lysophospholipase L1 (2-acylglycerophosphotidate, n-C18:1) (periplasm) (EC 3.1.1.5), no gene assigned.
- Glycerol-3-phosphate + Myristoyl-ACP → ACP + 1-tetradecanoyl-sn-glycerol 3-phosphate in the cytosol. glycerol-3-phosphate acyltransferase (C14:0) (EC 2.3.1.15), no gene assigned.
- H2O + 1-tetradecanoyl-sn-glycerol 3-phosphate → H+ + Glycerol-3-phosphate + Myristic acid in the cytosol. Lysophospholipase L1 (2-acylglycerophosphotidate, n-C14:0) (periplasm) (EC 3.1.1.5), no gene assigned.
- Glycerol-3-phosphate + Palmitoyl-ACP → ACP + 1-hexadecanoyl-sn-glycerol 3-phosphate in the cytosol. glycerol-3-phosphate acyltransferase (C16:0) (EC 2.3.1.15), no gene assigned.
- Palmitoyl-ACP + 1-hexadecanoyl-sn-glycerol 3-phosphate → ACP + 1,2-dihexadecanoyl-sn-glycerol 3-phosphate in the cytosol. 1-hexadecanoyl-sn-glycerol 3-phosphate O-acyltransferase (n-C16:0) (EC 2.3.1.51), no gene assigned.
- H2O + 1,2-dihexadecanoyl-sn-glycerol 3-phosphate → Phosphate + H+ + 1,2-Diacyl-sn-glycerol dihexadecanoyl in the cytosol. Phosphatidate phosphatase (n-C16:0) (EC 3.1.3.4), no gene assigned.
- ATP + 1,2-Diacyl-sn-glycerol dihexadecanoyl → ADP + 1,2-dihexadecanoyl-sn-glycerol 3-phosphate in the cytosol. diacylglycerol kinase (n-C16:0) (EC 2.7.1.107), no gene assigned.
- H2O + 1-hexadecanoyl-sn-glycerol 3-phosphate → H+ + Glycerol-3-phosphate + Palmitate in the cytosol. Lysophospholipase L1 (2-acylglycerophosphotidate, n-C16:0) (periplasm) (EC 3.1.1.5), no gene assigned.
- Glycerol-3-phosphate + Hexadecenoyl-ACP → ACP + 1-hexadec-9-enoyl-sn-glycerol 3-phosphate in the cytosol. glycerol-3-phosphate acyltransferase (C16:1) (EC 2.3.1.15), no gene assigned.
- Hexadecenoyl-ACP + 1-hexadec-9-enoyl-sn-glycerol 3-phosphate → ACP + 1,2-dihexadec-9-enoyl-sn-glycerol 3-phosphate in the cytosol. 1-hexadec-7-enoyl-sn-glycerol 3-phosphate O-acyltransferase (n-C16:1) (EC 2.3.1.51), no gene assigned.
- H2O + 1,2-dihexadec-9-enoyl-sn-glycerol 3-phosphate → Phosphate + H+ + 1,2-Diacyl-sn-glycerol dihexadec-9-enoyl in the cytosol. Phosphatidate phosphatase (n-C16:1) (EC 3.1.3.4), no gene assigned.
- ATP + 1,2-Diacyl-sn-glycerol dihexadec-9-enoyl → ADP + 1,2-dihexadec-9-enoyl-sn-glycerol 3-phosphate in the cytosol. diacylglycerol kinase (n-C16:1) (EC 2.7.1.107), no gene assigned.
- H2O + 1-hexadec-9-enoyl-sn-glycerol 3-phosphate → H+ + Glycerol-3-phosphate + hexadecenoate in the cytosol. Lysophospholipase L1 (2-acylglycerophosphotidate, n-C16:1) (periplasm) (EC 3.1.1.5), no gene assigned.
- Glycerol-3-phosphate + Octadecanoyl-ACP → ACP + 1-octadecanoyl-sn-glycerol 3-phosphate in the cytosol. glycerol-3-phosphate acyltransferase (C18:0) (EC 2.3.1.15), no gene assigned.